A pathway in Equus caballus.

Steps of the pathway:
- Pyruvate -> Oxaloacetate (catalysed by PC)
- Pyruvate -> [TCA cycle]
- Oxaloacetate -> [TCA cycle]
- [TCA cycle] -> Citrate
- Citrate -> Acetyl-CoA (catalysed by ACLY)
- Acetyl-CoA -> Acetyl-ACP (catalysed by FASN)
- Acetyl-CoA -> Malonyl-CoA (catalysed by (ACACB, ACACA))
- Acetyl-ACP -> ACSS2 (catalysed by FASN)
- ACSS2 -> Acetoacetyl-ACP
- Acetoacetyl-ACP -> Beta-hydroxybutyryl (catalysed by FASN)
- Beta-hydroxybutyryl -> Crotonoyl-ACP (catalysed by FASN)
- Crotonoyl-ACP -> Butyryl-ACP (catalysed by FASN)
- Butyryl-ACP -> Palmitoyl-ACP (dashed line)
- Butyryl-ACP -> Malonyl-CoA (dashed line)
- Palmitoyl-ACP -> Palmitate (catalysed by FASN)
- Palmitate -> 3-ketoacyl-CoA (catalysed by ACAA2)
- 3-ketoacyl-CoA => 3-L-Hydroxyacyl-CoA (catalysed by HADHSC; Rhea 22434)
- 3-L-Hydroxyacyl-CoA -> Trans-delta2-enoyl-CoA (catalysed by (ECHS1, ECHDC3, ECH1, ECHDC1, ECHDC2))
- Trans-delta2-enoyl-CoA -> Acyl-CoA (n+2) (catalysed by (PECR, DECR1, MECR))
- Acyl-CoA (n+2) -> Long-chain fatty acid (catalysed by SCD)
- Long-chain fatty acid -> Fatty acyl CoA (catalysed by (ACSL6, ACSL3, ACSL1, ACSS2, ACSL5, ACSL4))
- Fatty acyl CoA -> [Triacylglyceride synthesis pathway] (dashed line)
- Malonyl-CoA -> Malonyl-ACP (catalysed by FASN)
- Malonyl-ACP -> Acetoacetyl-ACP (catalysed by FASN)

Gene products (21): ACSS2, FASN, ACSL6, ECHS1, PECR, ECHDC3, ACSL3, ACSL1, ACLY, SCD, ECH1, ACACB, ACSL5, ACACA, ECHDC1, DECR1, ECHDC2, ACAA2, ACSL4, MECR, PC

Small molecules: Acetoacetyl-ACP, Acetyl-ACP, 3-ketoacyl-CoA, Trans-delta2-enoyl-CoA, Palmitoyl-ACP, Pyruvate, Oxaloacetate, Butyryl-ACP, Palmitate, Fatty acyl CoA, Long-chain fatty acid, Citrate, Crotonoyl-ACP, Beta-hydroxybutyryl, Malonyl-ACP, 3-L-Hydroxyacyl-CoA, Malonyl-CoA, Acyl-CoA (n+2), Acetyl-CoA

Pathway name: Fatty acid biosynthesis
Equus caballus pathway, WikiPathways WP357
This pathway was inferred from Homo sapiens pathway WP357.gpml (WP357_r141717) with a 96.0% conversion rate.
Classified as: fatty acid biosynthetic pathway

The production of fatty acids from acetyl-CoA and NADPH through the use of enzymes known as fatty acid synthases is referred to as fatty acid synthesis. This biological process occurs within the cytoplasm of cells. The majority of acetyl-CoA that is transformed into fatty acids originates from carbohydrates through the glycolytic pathway.

Proteins on this pathway have targeted assays available via the CPTAC Assay Portal.

Linked pathways: TCA cycle; Triacylglyceride synthesis pathway
Diagram labels: Mitochondrion; Cytosol; 6 iterations; Less than 6 iterations
Notes on components:
- 3-ketoacyl-CoA: aka 3-oxo-fatty acyl-CoA(4−)
- Crotonoyl-ACP: aka (3R)-3-Hydroxybutanoyl-[acyl-carrier protein]
- Malonyl-CoA: Used in small tissue samples as [14C] isotope tracer to improve sensiticity of FASN activity. [https://doi.org/10.1515/bchm3.1986.367.2.905]
Literature for components:
- FASN: PMID 3790257
- Malonyl-CoA: PMID 3790257
References:
- Weiss L et al. (1986) Fatty-acid biosynthesis in man, a pathway of minor importance. Purification, optimal assay conditions, and organ distribution of fatty-acid synthase. Biol Chem Hoppe Seyler. PMID 3790257